# C5-Branched dibasic acid metabolism - Staphylococcus aureus subsp. aureus Newman
KEGG pathway sae00660
Organism: Staphylococcus aureus subsp. aureus Newman (Prokaryotes > Bacteria > Bacilli > Staphylococcus)
Genes are placed on KEGG's reference pathway by orthology. The organism may not use every step.
Class: Metabolism > Carbohydrate metabolism

## Isoleucine biosynthesis, pyruvate => 2-oxobutanoate (module M00535, partly present)
Step 1: Pyruvate => (R)-2-Methylmalate. Reaction R07399. No gene is listed for this step.
Step 2: (R)-2-Methylmalate <=> 2-Methylmaleate. (R)-2-Methylmalate <=> 2-Methylmaleate + H2O (R03896, EC 4.2.1.35). Catalysed by 3-isopropylmalate/(R)-2-methylmalate dehydratase large subunit: leuC (NWMN_1965); 3-isopropylmalate/(R)-2-methylmalate dehydratase small subunit: leuD (NWMN_1966).
Step 3: 2-Methylmaleate <=> D-erythro-3-Methylmalate. 2-Methylmaleate + H2O <=> D-erythro-3-Methylmalate (R03898, EC 4.2.1.35). Catalysed by 3-isopropylmalate/(R)-2-methylmalate dehydratase large subunit: leuC; 3-isopropylmalate/(R)-2-methylmalate dehydratase small subunit: leuD.
Step 4: D-erythro-3-Methylmalate <=> 2-Oxobutanoate. 2-Oxobutanoate + CO2 + NADH + H+ <=> D-erythro-3-Methylmalate + NAD+ (R00994, EC 1.1.1.85). Catalysed by 3-isopropylmalate dehydrogenase: leuB (NWMN_1964).

## Further reactions
* Pyruvate => (S)-2-Acetolactate. (S)-2-Acetolactate + CO2 <=> 2 Pyruvate (R00226, EC 2.2.1.6). Catalysed by acetolactate synthase I/II/III large subunit: ilvB (NWMN_1961), alsS (NWMN_2111).
* (S)-2-Acetolactate => (R)-Acetoin. (S)-2-Acetolactate <=> (R)-Acetoin + CO2 (R02948, EC 4.1.1.5). Catalysed by acetolactate decarboxylase: alsD (NWMN_2110), aldB (NWMN_2498).
* Itaconate <=> Itaconyl-CoA. ATP + Itaconate + CoA <=> ADP + Orthophosphate + Itaconyl-CoA (R02404, EC 6.2.1.5). Catalysed by succinyl-CoA synthetase alpha subunit: sucD (NWMN_1156); succinyl-CoA synthetase beta subunit: sucC (NWMN_1155).

## Compounds on the reference map, across all species
Pyruvate; Acetyl-CoA; L-Glutamate; 2-Oxoglutarate; Acetate; Glyoxylate; Propanoyl-CoA; 2-Oxobutanoate; cis-Aconitate; Itaconate; Itaconyl-CoA; 4-Methylene-L-glutamate; (R)-Acetoin; (3S)-Citramalyl-CoA; 4-Methylene-L-glutamine; Mesaconate; 2-Methylmaleate; trans-Aconitate; (R)-2-Methylmalate; (S)-2-Methylmalate; 2-Hydroxyglutarate; Propanoyl phosphate; L-threo-3-Methylaspartate; (S)-2-Acetolactate; L-erythro-3-Methylmalyl-CoA; 2-Methylfumaryl-CoA; L-threo-3-Methylmalate; Methyloxaloacetate; D-threo-3-Methylmalate; D-erythro-3-Methylmalate; Parapyruvate; 4-Hydroxy-4-methylglutamate; 4-Methylene-2-oxoglutarate; 4-Methyl-L-glutamate; 2-Hydroxyparaconate

## Related pathways
* Glycolysis / Gluconeogenesis; Citrate cycle (TCA cycle); Alanine, aspartate and glutamate metabolism; Valine, leucine and isoleucine biosynthesis; Pyruvate metabolism; Propanoate metabolism; Nicotinate and nicotinamide metabolism
